Target: A6JPA3
Organism: Rattus norvegicus (translated from human by orthology)
Evidence: text mining, prediction, high-throughput screens or automatic expansion of pathway diagrams; not curated as such by hand
Identifier: A6JPA3

Text-mined or predicted regulation:
1. E2f4 regulates transcription of A6JPA3 [HTRIdb, PAZAR, DoRothEA confidence D; PMID 17531812]
2. Transcription factors without a cited paper, each regulates transcription of A6JPA3: Esr2 [ReMap, DoRothEA confidence D]; Ets1, Foxa1, Hnf4a, Tfap2c, Zfp263 [PAZAR, DoRothEA confidence D]; Gata2 [ENCODE-proximal, PAZAR, DoRothEA confidence D]; Zbtb7a [ENCODE-proximal]